Traes_1AL_6B108514B targets (part 2 of 16)
Triticum aestivum, PlantRegMap

Genes with the motif in their promoter, continued:
Traes_4BL_4628B00BD, Traes_4DS_AFE4F1440, Traes_3AL_6F8E6B9B6, Traes_4DL_22E8337FC, Traes_2AS_70216F92B, Traes_6AS_982D1FE34, Traes_4AL_E4470B79C, Traes_2AL_EE1350B36, Traes_2DS_D11C87279, Traes_2AL_680CCAFFF, Traes_4AL_3A4B86F31, Traes_7DL_857BEA7E5, Traes_1AL_9A9B26465, Traes_4AS_94E56D120, Traes_6DL_066298459, Traes_7DL_EE216E7CE, Traes_2DL_74C92994F, Traes_6DL_ED39B0BC0, Traes_6BL_2F2381640, Traes_6DS_F765D4B5E, EPlTAEG00000003457, Traes_6BL_FFD1C6858, EPlTAEG00000009429, Traes_2BL_985C16D8A, Traes_6BL_4050467AC1,
Traes_7DL_04127E6DC, Traes_4AS_CB3F89616, Traes_3DL_87B423791, Traes_6BS_ED7D8307C, Traes_1BS_9026A429E, Traes_3DL_69D6914C4, EPlTAEG00000004710, TRAES3BF017600010CFD_g, TRAES3BF089000130CFD_g, Traes_2AL_C6C90C628, EPlTAEG00000009628, Traes_4DL_4EB63D200, EPlTAEG00000007806, Traes_3AS_F94A4EC7E, TRAES3BF044000050CFD_TG, Traes_3B_BD7814B56, Traes_7BL_C99BF5CA9, Traes_7BL_DDF2C3B92, Traes_5DS_A4D233AC8, Traes_6AS_913692A38, EPlTAEG00000003314, Traes_7BL_94E56D1202, Traes_6BL_60577DBAE, Traes_5DL_BA9E03030, TRAES3BF037700040CFD_g,
EPlTAEG00000002790, Traes_7BL_ED67FAE97, Traes_4DS_B283A9DFB, Traes_3DL_D8504A5BF, Traes_4DL_9C9094BE1, Traes_6BL_A249C5417, TRAES3BF002700050CFD_g, Traes_2BS_23FC6D52B, Traes_2BS_24E1B5A9B, Traes_7AL_0F3FF2D5C, Traes_6BL_9CFA54D4A, EPlTAEG00000000786, TRAES3BF116300020CFD_g, Traes_4DL_AA95362C0, Traes_6AL_F8E826686, TRAES3BF001100080CFD_g, Traes_1AL_EE3FFF853, TRAES3BF053000020CFD_NCG, Traes_1DS_6DFE37F47, Traes_5BS_55D3CCDBC, EPlTAEG00000004028, Traes_4BL_7B6A54402, EPlTAEG00000002332, Traes_4DL_8F22049B6, EPlTAEG00000010071,
Traes_2DL_4B9D190F8, Traes_1DL_393D4454B, Traes_5DS_4315D19CE, Traes_6DS_F3F6B85C2, Traes_2DL_640A09678, Traes_4AL_3AFF9664B, Traes_7AS_DF1A913B7, Traes_2BS_100D64F8D, Traes_2AL_16CF7A3BA, TRAES3BF074800110CFD_g, Traes_1AL_7C3E4A07E, Traes_5DL_267B28D66, TRAES3BF102700110CFD_g, Traes_5BL_0F82CB6FB, Traes_4BS_A932D5162, Traes_1AL_1FCED37B4, Traes_6DL_0237CB888, Traes_2AL_0D5724EC2, TRAES3BF079300010CFD_g, TRAES3BF035200060CFD_g, Traes_2DL_B942EFCCA, Traes_6AS_F8EAC555A, Traes_7DS_406604D9E, Traes_5DL_AFDB303C7, Traes_2AS_EA89CC3DF,
Traes_7DL_CF910CFFD, Traes_4BL_1638411DC, Traes_7BL_6097E6ADE, Traes_7DL_E046FBCC4, Traes_7AS_184BC3D8D, Traes_3B_7DB905F3C, Traes_4BS_3C044B05F, EPlTAEG00000005515, Traes_1AL_1B67D1299, TRAES3BF043700200CFD_g, Traes_1AL_7C1F1853B, Traes_1AS_D67B5B3FB, Traes_6AL_D2DD54576, Traes_4AL_A46CD9704, Traes_7BL_5D956D8A3, Traes_4DS_9A9D9B5EC, Traes_4DS_35423C70B, Traes_5DL_E0B94F52A, Traes_4AS_3D5875DB5, Traes_2DS_0BDFD6AEE, Traes_2BS_4138269E5, Traes_5BL_DC185AE13, Traes_6AL_CA5A7185C, Traes_4AL_5296B44A2, EPlTAEG00000003431,
TRAES3BF061800010CFD_NCG, Traes_4AL_58F89633A, Traes_7BL_E36C93154, Traes_5DS_CC6B453F0, Traes_2BL_F2D9B274E, Traes_2BS_FFD2F60A3, Traes_1DL_326FB54EB, Traes_5DS_1638411DC, EPlTAEG00000005298, Traes_6AL_44AA5642C, TRAES3BF019900010CFD_g, Traes_6BL_137A02D82, Traes_3DL_CA68456A2, Traes_7DL_E37472867, Traes_5BS_A3BFE872B, Traes_3DL_2CA837854, Traes_6BS_C44E33CC9, Traes_5BL_A06AA1F3E, TRAES3BF116200110CFD_NCG, Traes_5BS_210B7C3A4, EPlTAEG00000010151, Traes_4AL_4F0F8EB79, Traes_6DL_CF98F2912, Traes_7AS_B6ADF4159, Traes_2AL_2A84A8511,
Traes_7AL_ADAC59D80, Traes_4AS_5E781B12B, Traes_5AS_D06CE8CE5, TRAES3BF082200010CFD_g, TRAES3BF093000020CFD_g, Traes_2AL_7C39E0DB3, Traes_2AL_19023D374, Traes_2DL_0F0A9C3B9, Traes_4BS_7700FC74D, TRAES3BF089600090CFD_g, Traes_5BL_32AEFC86D, Traes_4BS_3E49ED228, Traes_3DS_9AD2374CD, Traes_2AL_2925998CB, Traes_2AL_67D78C790, Traes_4BL_9CB771AD9, Traes_4DS_598A04600, Traes_1DS_DEA870752, Traes_1BL_BBB0D9844, Traes_2BS_26D91D42D, EPlTAEG00000008574, Traes_4AL_A161E44FF, Traes_5AS_D2D3B246B, TRAES3BF173100020CFD_g, Traes_3AL_0FFDB21D6,
Traes_7AL_6ECFBD2E0, Traes_2BL_2FFAEB4A3, Traes_5DS_646258D1D, Traes_1BL_5A1E2B92B, TRAES3BF182000030CFD_g, Traes_4AS_94D7A563D, Traes_5BL_CD0C0F738, Traes_5BL_FC6D84B39, Traes_2AS_BA5EB39CB, Traes_2BL_4E4B55DC2, Traes_6DL_885B97D07, Traes_6DL_83C8565ED, Traes_4AS_CA2A48F68, Traes_2AS_FD9DC88CA, Traes_7BL_F5B6736D0, Traes_6BL_48B46613A, Traes_6BS_DF4C76175, TRAES3BF079900020CFD_g, Traes_4BL_7EC2BFC7B, Traes_5DS_09D2A316C, Traes_7DL_9A558BB33, Traes_5BL_FCC51E166, Traes_4BL_9EB528634, Traes_7AS_ECE4D94701, Traes_4AL_F63553192,
TRAES3BF025700090CFD_g, Traes_6DL_DCE081922, Traes_6AL_86EE554C5, EPlTAEG00000006331, EPlTAEG00000001823, Traes_7BL_EE441A3E0, Traes_2BL_EBF18D56E, TRAES3BF023100030CFD_g, Traes_7BS_1B3174813, Traes_2BS_CA4347B40, Traes_1DL_049324094, Traes_1DS_B51C4089C, Traes_4DL_54A2E5192, Traes_6DL_829A90468, Traes_6DS_C016D69ED, TRAES3BF012600060CFD_g, Traes_4AS_52EB860E7, Traes_3B_0D8F79721, Traes_1BL_E42A6ABBC, Traes_1AS_840293213, Traes_1AL_1A9B5A1C2, Traes_4DS_97AC77E13, Traes_6AL_0984C983E, Traes_4AL_1CC5A956F, Traes_2BS_3CA0FC03E,
Traes_7AS_D98716736, Traes_4BS_0EE518A12, Traes_7DL_A01504EA6, Traes_6BS_E28B54543, Traes_6AL_27E1A0082, Traes_4DL_6787E0674, EPlTAEG00000000196, Traes_7AS_81A2227B3, Traes_6DL_079C2F13D, Traes_1AL_9232CDB5C, Traes_1AL_F171CDC68, EPlTAEG00000003210, Traes_5DL_A49D53D1F, TRAES3BF118300090CFD_g, EPlTAEG00000002802, Traes_4AL_59D42FE0A, Traes_6AS_72CF3F5891, EPlTAEG00000006436, Traes_5AS_DC41069CE, Traes_6AL_94E56D120, Traes_6DS_82C5378A6, Traes_4AL_CCA6E7CD4, Traes_6BS_F9576FD3D, Traes_3AL_297FC1F29, Traes_4BS_6253482BD,
Traes_5BL_990EB109A, Traes_2BL_C5C52CE53, Traes_2BL_2A038CE73, TRAES3BF106000010CFD_TG, Traes_5DL_C81F2CFD8, EPlTAEG00000003070, Traes_3DS_0BF5D3869, Traes_6AL_8742D750F, Traes_2BS_9AA576EB4, Traes_2DL_3D354DAA0, TRAES3BF136400060CFD_g, Traes_7DS_4E621A250, Traes_5BL_A8C19DCED, Traes_1BL_DC75B5C62, Traes_4BS_C36E0B372, Traes_7AL_529716C9B, EPlTAEG00000004487, Traes_6DL_1072A547C, Traes_1BL_52343A948, Traes_5BL_C14CECDAC, Traes_1DS_AF1AE931D, EPlTAEG00000005656, TRAES3BF026500050CFD_g, Traes_6BS_43C7643F7, Traes_4BL_7E85D3810,
Traes_4BS_30AB4C61D, Traes_2DL_6FCEC8D0D, Traes_2BL_A3C90B54E, Traes_4AS_0CCCE0F03, Traes_5AL_6FF5E7E6F, Traes_4DS_1A1FC3640, TRAES3BF113400140CFD_g, TRAES3BF161200030CFD_g, Traes_7DL_9423AB6A4, Traes_2BS_10ADACF65, Traes_2BL_7D700A166, Traes_2BL_55117179B, Traes_7BL_089B1D980, Traes_3B_C8DBBCD0E, Traes_7BS_270A5A21B, Traes_2BL_BA185C034, Traes_2DL_5E5C17B07, Traes_6DL_0556AF211, Traes_3DS_94E56D120, Traes_5BS_CD20C307C, Traes_4BL_7FC3E7CA8, Traes_5BL_2F24A84B0, Traes_4BS_A155A5ADC, Traes_7AL_FDE2EA258, EPlTAEG00000001811,
Traes_6AL_8E3293C90, EPlTAEG00000004486, Traes_2AL_93C8E59071, TRAES3BF036000290CFD_g, Traes_5BS_ED54C58C5, EPlTAEG00000009343, Traes_7DS_77A9E76D1, Traes_4DS_11C3B0459, TRAES3BF033800010CFD_g, EPlTAEG00000002872, Traes_7BS_DF3D82D2B, Traes_7DL_169CD87B0, Traes_5BL_64C8EB461, Traes_5DL_36CB912FF, Traes_4AL_A93675BD6, Traes_7BL_29373F438, Traes_6DS_4B92712B4, Traes_1AS_66A759B84, Traes_4BL_D79F55700, Traes_4BS_FFA687FA8, Traes_2BL_A2B17613C, TRAES3BF111600060CFD_g, Traes_2BL_915C60B6E, Traes_4AL_B68D646B2, Traes_1AL_66905FFA1,
Traes_4DS_FBD4A3D881, Traes_5BL_4FED4BFA9, Traes_5DL_3DBA74077, EPlTAEG00000003565, Traes_4BS_6606810F5, Traes_2AS_E06E5FB21, Traes_3AS_8C75D0FDA, Traes_2AS_219522519, Traes_2AL_7BDBA1145, Traes_6DS_660F78A23, Traes_3DS_5C82AE380, Traes_2BL_32112BA58, TRAES3BF025000020CFD_TG, EPlTAEG00000006819, Traes_4DL_13D0713D4, TRAES3BF056800030CFD_g, Traes_3DL_4EE343C68, Traes_5AL_98E4B09F2, TRAES3BF007300040CFD_TG, Traes_3AS_84A1C895E, Traes_2BL_A60E22001, Traes_1BL_A257DE671, Traes_7AL_51559BC2B, EPlTAEG00000010070, Traes_6DL_EB9C728A7,
Traes_6DL_1ABE78799, Traes_2BL_253F52620, Traes_5BL_3677218A1, EPlTAEG00000010010, Traes_1DL_9FE4D295D, EPlTAEG00000008630, Traes_6DS_A4316050C, Traes_1DL_3357603FA, Traes_4DL_9DA4D36B8, EPlTAEG00000001590, Traes_5AS_501C8AE0D, TRAES3BF060500110CFD_g, Traes_2DL_F11A33CED, TRAES3BF094000060CFD_g, Traes_6BS_158AAAEF7, Traes_2AL_D7375FD3B, Traes_5BL_DF3D82D2B, Traes_4DL_91DF15F5B, Traes_6DL_A392958FC, Traes_6BL_8D21A769D, Traes_4AS_32531972C, Traes_7AS_26799428C, Traes_7BS_F77989A40, Traes_5AS_65A89094D, Traes_6DL_390A74340,
TRAES3BF116600020CFD_g, Traes_2BS_40AE28747, Traes_6BL_D26547564, Traes_2DL_CF2C6A6F9, Traes_1BL_F809FA27D, Traes_1BL_D646A187D, Traes_7DS_77C8E7026, TRAES3BF108200050CFD_g, Traes_7BL_0F82BA850, Traes_2DL_4E2493144, Traes_1DL_2E0BE3062, Traes_6AS_FEEF304A9, Traes_6DL_8F3A2A337, Traes_7AS_599E30842, Traes_6DS_7E41AE965, Traes_1AL_889F7B91A, Traes_6AS_1BF082306, EPlTAEG00000005807, Traes_4AL_E93614021, Traes_4AS_1BAEFB434, Traes_1AL_C551D78E5, Traes_1BS_34FFDFD66, Traes_7AL_0E9D7C1C8, Traes_2BL_D94DC9302, Traes_4BL_979083044,
EPlTAEG00000009463, Traes_1DS_AE7405E32, Traes_5AL_570E585B9, Traes_4BL_03873D07C, Traes_6AS_FFD6817C2, Traes_2BL_824265E0E1, Traes_7BL_A57C8438F, Traes_1BS_6F8E6B9B6, Traes_2AL_E0C955837, Traes_2DS_58A206074, Traes_2BL_E9D5E831F, Traes_4DL_3EE9AC7B5, Traes_2BL_43C7643F7, TRAES3BF090100040CFD_NCG, Traes_4AL_95F31D023, Traes_5DL_D776E4857, Traes_5DL_51E9FC7F9, Traes_7DS_4079CFD9B, EPlTAEG00000008359, Traes_4BL_17E2E4298, EPlTAEG00000003421, Traes_3AL_09042FCEC, Traes_6AS_2FB24B03E, Traes_1AS_520EAE2DD, Traes_6DS_74F42074B,
Traes_7DL_78C965EF5, Traes_4DS_D2860A215, Traes_2DS_2917EFF3B, TRAES3BF011700120CFD_g, Traes_5DL_D418E8B7D, Traes_4BS_B1EA37669, Traes_4BL_89CD8DB7D, Traes_5DL_04E7A18F4, Traes_7DL_83767DD94, Traes_5DL_D1B60EB84, TRAES3BF039500150CFD_g, Traes_6DS_BA6DAAB14, Traes_6DL_C19D38605, Traes_5BL_8913BB15E, Traes_6DL_8C9A40452, TRAES3BF072400130CFD_g, TRAES3BF068000020CFD_RG, Traes_5DL_3047074E8, EPlTAEG00000000176, EPlTAEG00000002920, Traes_5AS_568959636, Traes_7DS_308B45EF2, Traes_7DS_D9A6063F0, Traes_2AL_8EE7F34F6, Traes_6DS_867AADD74,
Traes_4AL_59C841D89, Traes_3DL_C4603FF9C, Traes_7BL_7000BB34D, TRAES3BF045100010CFD_g, Traes_2DL_227971FCE, Traes_7BL_FA7046752, Traes_3DL_04753421E, Traes_3AS_E06140CCA, Traes_7DL_1E77D2935, Traes_5AL_5E15C60D2, Traes_4DL_CE24009DC, Traes_6DS_04753421E, TRAES3BF113700030CFD_g, Traes_7AS_ECE4D9470, Traes_4AL_9E66EFCF8, Traes_4DS_722EB7B0A, Traes_6AS_212F397F5, Traes_4DS_92497D630, Traes_7DL_9D357883C, Traes_5BL_D64EE8FD3, Traes_6DL_597CC218D, TRAES3BF000400030CFD_g, EPlTAEG00000001677, Traes_4BS_8C4CE6CA0, Traes_1DS_FDA15FB471,
TRAES3BF079100040CFD_g, Traes_5DL_63F6E8668, Traes_4AL_110D24FA8, EPlTAEG00000009682, Traes_2BS_46DBCA71E, Traes_7DL_51CA70B80, Traes_3DL_5B2AC5149, Traes_7DS_17693FCFD, Traes_1DL_7A2A028A3, Traes_6AL_C2DD751E4, Traes_7DL_A06D5110A, Traes_2DL_EF336482A, Traes_6AS_80D939E7C, Traes_5BL_D42BB7A0C, Traes_5AL_CA4323CE1, Traes_1AL_F0E7813B2, Traes_4AL_ADE3588FA, Traes_7AS_043A1271C, Traes_4BS_E85B59834, Traes_5AL_77C8E7026, Traes_7DS_2076C1B03, Traes_2DS_47A2B4BD4, Traes_5AL_EDF2DD187, Traes_2DL_0A586B8EB, Traes_2AL_DB06130C7,
Traes_5AL_A51E0E977, Traes_2AS_EEB8BBB6B, Traes_7AS_D15DC2558, Traes_6BS_7404F6F2D, Traes_4BL_265DBC64A, Traes_4AL_192AF7A26, EPlTAEG00000003861, Traes_5DS_99C28784C, Traes_6AL_243C10F1A, Traes_2BL_C2ED2431C, Traes_7BL_814A806B3, Traes_1BL_29B4E633D, TRAES3BF108600030CFD_g, Traes_5BL_0E54922CE, Traes_7AS_9BF829BBF, EPlTAEG00000008431, Traes_7DS_72E5AEB00, Traes_2DS_5DBB8CF73, Traes_2AS_205BC3596, Traes_6AL_28B83AFBB, Traes_5DL_E5141A6E7, Traes_4BL_5C79EF029, Traes_5DL_EAD5D1768, Traes_6DL_0CA95BBB9, EPlTAEG00000001307,
TRAES3BF279000080CFD_g, Traes_7BL_F500374D7, TRAES3BF173100070CFD_NCG, Traes_6BS_D0075B3DA, Traes_4BL_E4445BC35, Traes_4AS_7C3419D93, TRAES3BF052200040CFD_g, EPlTAEG00000000275, Traes_2BS_510BCDA5A, Traes_2BL_CE1689511, Traes_2DS_AF32C840A, Traes_7DS_23D6C6EAB, TRAES3BF277000010CFD_g, Traes_5DL_5D68B7181, Traes_2AS_EC975D5AB, TRAES3BF024300100CFD_g, Traes_2BS_075F12813, EPlTAEG00000007646, Traes_1DL_E617C99CA, Traes_2AL_87B9389B6, Traes_7AS_DF44499A6, TRAES3BF058200020CFD_g, Traes_7DS_653DD38AF, TRAES3BF057800060CFD_g, Traes_5BS_B31394D11,
Traes_1BS_772B0A3AB, Traes_5BL_BFB8343D6, Traes_7AS_C9389826E, Traes_6DS_234FD9886, EPlTAEG00000005971, Traes_2BL_84018B863, Traes_1BS_E1C3BB5BA, Traes_2BS_661357FA7, Traes_7DL_F3868C6C1, Traes_7AS_AC1EE309F, Traes_2BS_DF4C76175, EPlTAEG00000002440, Traes_2BS_7A788EF64, Traes_7DL_175492122, TRAES3BF002300090CFD_g, Traes_5BL_7DD5EA2B9, Traes_3B_F95AFA873, Traes_1DL_08E856F6A, EPlTAEG00000001388, Traes_7AL_28E45C82A, Traes_1BS_613E005C6, Traes_4DS_3FD76BF14, Traes_1BS_04753421E, Traes_7BS_76834AD20, Traes_2DL_53A42F39A,
Traes_7DS_DA68E00EB, TRAES3BF092000190CFD_g, Traes_7DS_E2925954F, Traes_6DL_AE18D6399, Traes_3DL_994063F43, Traes_6BS_BDD764DA6, Traes_4AL_1E365EB85, Traes_6AL_5F50463BE, Traes_3AS_33A378E60, Traes_4DL_DE7774064, Traes_2DL_AB324879E, Traes_6AS_5F9380E0C, Traes_7AL_A392958FC1, Traes_5BL_3D3FA43A7, Traes_2BL_8A0359515, Traes_7DL_A144D37CC, Traes_4AL_81CD2F1AF, Traes_7DL_E10DDB382, Traes_5BS_5E8A2DA07, Traes_5AL_1A1525551, Traes_1BS_2156D66E1, Traes_3B_3142C10C9, Traes_7BL_9245842D2, Traes_1BS_629BAC470, Traes_1AS_50FCDB35C,
Traes_7AS_87E546F79, Traes_5BL_3E6B0CD61, Traes_7BS_A9A674240, Traes_5AL_3FE725FD4, TRAES3BF273800010CFD_g, Traes_5BL_BCA9D4B2F, Traes_3AL_A5EE04388, Traes_5BL_9DCE48BD2, EPlTAEG00000003666, EPlTAEG00000001928, Traes_1BS_06F3A2D5D, TRAES3BF264600030CFD_g, Traes_4AS_0037821FD, Traes_3AS_CD1BB221B, Traes_1BL_96B428B12, EPlTAEG00000006939, TRAES3BF024600090CFD_g, TRAES3BF024600150CFD_g, Traes_6AS_7A9A07B40, Traes_7DL_702672926, Traes_5DL_AC607C4E9, Traes_2AL_0553F7051, Traes_7BS_350903377, Traes_5DL_DA19E2C89, Traes_1AL_1EE297361,
Traes_6AS_AF9D4B022, Traes_5DS_0293D1F91, Traes_2BL_61F1AF2FD, TRAES3BF279900050CFD_g, Traes_7DL_015FBEE0C, Traes_4BL_7E9E3A389, Traes_2DL_6F77FE808, TRAES3BF058500020CFD_g, Traes_5BL_13B5BB344, Traes_5BL_DEA3A6241, Traes_5DL_2DA7710CE, Traes_5BL_F8C4A0ABA, TRAES3BF174600020CFD_g, Traes_1DS_49F5D0192, Traes_7DL_D0075B3DA, Traes_6DL_92497D630, EPlTAEG00000001081, Traes_4AL_DA093AE07, Traes_4AS_49FBFB97A, Traes_5AS_1AF2F2938, Traes_2BL_9DABE98FB, Traes_7BS_0000A4716, Traes_1AS_FCEBE0781, Traes_1AL_25D27E7E2, EPlTAEG00000008783,
Traes_7AS_E060F0347, Traes_2BL_CC04E2A2F, Traes_7BL_3FD446C53, Traes_5DS_4C8D413E1, Traes_1DS_8221B4947, Traes_2AL_59959C979, Traes_1BL_E623C0FF71, EPlTAEG00000006689, TRAES3BF075800120CFD_g, EPlTAEG00000005501, Traes_2BL_12EC0A32D, EPlTAEG00000001383, Traes_5BS_D2AE7A70A, Traes_3DL_1AE6A6FAD, Traes_7DL_976FAF094, Traes_4AL_75D069945, Traes_4AL_F61A12118, Traes_7DS_CAB1BF6AC, Traes_4AL_F8D68EF65, EPlTAEG00000004379, Traes_6BS_4F47E0700, Traes_2AL_1DC03057C, Traes_7DL_464A8DB8D, Traes_6DL_6EC4546ED, Traes_6DL_1C1818E54,
Traes_7AL_17DFF1FE8, Traes_5BS_277280744, Traes_3B_FAF0D3449, Traes_2AS_E714D8C86, Traes_2AL_409AB7647, Traes_6DL_FD43A9DA1, Traes_7AS_13054297A, Traes_5DS_2231614CA, Traes_6BS_FA3763E29, TRAES3BF110300150CFD_g, Traes_1BL_8AFE964B5, Traes_5BL_B97868299, Traes_5BL_75433E1CA, Traes_7DL_27FDC0FC6, TRAES3BF004200020CFD_g, EPlTAEG00000005607, Traes_3DL_845220DFC, Traes_1AS_F4EC8D8F5, TRAES3BF116600030CFD_g, Traes_6DL_3019F176A, Traes_4DS_8309A80BE, Traes_7AS_CCCE3F57B, Traes_5BL_8FA33903E, Traes_4DL_DC1C9D80E, EPlTAEG00000003354,
EPlTAEG00000002410, Traes_2AS_AF1D10B40, EPlTAEG00000009618, EPlTAEG00000010080, Traes_1BL_A0C3596C6, EPlTAEG00000000355, Traes_7BS_110399D6A, TRAES3BF091400320CFD_g, Traes_4DS_64470C9A5, Traes_4AL_769FF73F6, Traes_3DS_E02BFA9ED, TRAES3BF266400050CFD_g, Traes_4DL_6A689F72B, Traes_5AS_841ECFF18, Traes_4DS_6CAAB052A, Traes_5AL_15556724B, Traes_3AS_B66BC0E49, Traes_2BL_F3C146F6A, Traes_2DS_68EE75617, Traes_3B_19E47A9BE, Traes_7DL_EE440057B, Traes_2AL_D83430259, Traes_4BS_568959636, Traes_4BS_067788F5E, Traes_2BS_72EB73481,
Traes_6BS_A392958FC, Traes_7BL_55D573A6F, Traes_5DS_B6CF4E869, Traes_4BS_257C4C54D, EPlTAEG00000000339, TRAES3BF116200180CFD_g, Traes_4BL_B18E0A4D7, Traes_3DS_414F31BBF, Traes_5DL_8DAF4992E, Traes_3B_12D4A73C9, Traes_6DS_8ECFF401E, Traes_5DL_8BF3B41EC, Traes_1DL_E30609261, Traes_1DL_4518A1BF6, Traes_7DL_F036E5075, Traes_7DS_4D01B6175, Traes_4AS_508327B36, Traes_3B_3D9440ED8, EPlTAEG00000006734, Traes_2BS_4028323CA1, Traes_6BS_EC337C730, Traes_5AL_DF44499A6, Traes_4AL_BAEC80BF7, Traes_7DL_98846F89F1, EPlTAEG00000005858,
Traes_4DL_A2012EA68, EPlTAEG00000007212, Traes_3AL_3AA7AE317, EPlTAEG00000000455, Traes_5BL_FE6764BE9, Traes_2BL_5C9966D42, TRAES3BF072000010CFD_g, Traes_6BS_25E162197, Traes_5DL_8646D5EC5, Traes_2DS_F7838BDB7, Traes_5BS_FE527E3E9, Traes_6DL_36529FEF2, Traes_1DL_3132E9CF6, Traes_7DL_D19D5E59C, Traes_2AL_436D234EE, Traes_6BS_7EBEE9566, Traes_5BL_3D522D8D2, Traes_1BL_3D42EA937, Traes_4BS_4F5887DDB, Traes_4BS_E7E5ECF10, Traes_7AS_001AE9A93, Traes_2DL_31EED5C94, Traes_3AS_EBD1E9828, Traes_3AL_EB6EB538B, Traes_5DL_2A0F00A38,
Traes_1BS_5F20EB7DD, Traes_1DL_41158C8A7, Traes_1DL_DB75BFD8A, TRAES3BF003200150CFD_g, Traes_2BS_77C8E7026, Traes_3AL_D50C1D6C6, Traes_3DS_A83395A8C, Traes_5BL_9B60212FA1, Traes_4DL_367544A3B, Traes_5BL_0F855F61D, Traes_5DL_C5D9E96D4, Traes_2BS_5BB01BD1F, Traes_4BL_71DC6F8EA, EPlTAEG00000009287, Traes_3AL_5F34921C3, Traes_4DL_654A9CF28, TRAES3BF117100090CFD_g, Traes_7AS_2BB950094, Traes_7BS_AD205A739, Traes_5AL_2A90A4D77, EPlTAEG00000008606, Traes_2BL_67EC13BF1, Traes_6AL_C0CC8DFEE1, Traes_1AL_E0B706A56, TRAES3BF067100010CFD_TG,
Traes_6DL_249028825, Traes_7BL_43C7643F71, Traes_3DL_94E56D120, Traes_6AL_96027F2EC, Traes_1BS_C821D690E, Traes_6AS_F0B5B0D12, TRAES3BF117100060CFD_g, Traes_1BS_C2339BE0E, TRAES3BF061600160CFD_g, Traes_7BS_EAE5B455F, Traes_6DL_6FAD063EE, Traes_3AL_7C8EF9125, Traes_3DL_B8D90369B, Traes_7AL_60577DBAE, Traes_2BL_DCFAC3457, Traes_4BL_2136196AE, Traes_2DS_8996E680C, Traes_2BL_AE75D6172, Traes_4DS_477CA2A2F, Traes_4AL_F0ED61508, Traes_5AS_4B8974198, Traes_1AS_5D109EEF0, Traes_5DL_EF92177BC, Traes_5BL_E17ABC728, Traes_7DL_F8096C44B,
Traes_4DL_7EDAAB6BC, Traes_1DL_52160A969, Traes_7DL_07AD7F716, Traes_4DS_49F441BFF, Traes_1AS_3E404D16E, Traes_7DL_067B618A0, Traes_7DS_EAFE10AB1, Traes_6BS_736D95F6C, TRAES3BF031900050CFD_g, EPlTAEG00000002257, Traes_1DL_263F80870, Traes_1BS_1F3A1A49E, TRAES3BF107100010CFD_g, Traes_5DL_6FB7B7ECE, Traes_4BS_1794BA59F, Traes_2DL_81B173B33, EPlTAEG00000007423, Traes_5AL_EEB8BBB6B, Traes_1BS_D68F0BED6, Traes_4DL_694B8E338, Traes_2AL_43A6ED87C, Traes_2BS_4BB87084F, Traes_4BS_FBA6F6E08, TRAES3BF078000010CFD_g, Traes_1AL_B77576B84,
Traes_5DL_6997BB646, Traes_7AS_07948E1ED, Traes_1BL_8F3BBD25E, Traes_5AL_695AA0379, Traes_6BS_1E297BB49, Traes_7DS_48F80B9ED, Traes_5BS_4B7CBAE3F, TRAES3BF016900030CFD_g, Traes_2AL_CF83BE8B2, Traes_2BS_832F28506, Traes_6AL_A544534A2, Traes_2BL_9E4DA3DB5, Traes_6DL_DB4DDFB821, EPlTAEG00000004505, Traes_1AL_47171B309, Traes_2BL_B8DFFBAE9, Traes_3AS_2F3F7EE70, Traes_5BL_3A6B74A80, EPlTAEG00000006863, TRAES3BF092700070CFD_g, Traes_2AL_D74866165, Traes_1BL_BF3813A4B, Traes_6BL_EF91BC921, Traes_3DS_6A96C249A, Traes_5DL_7F82B2331,
Traes_2BL_5D16D7435, Traes_1DL_153DAACDD, TRAES3BF005100050CFD_NCG, Traes_6DS_8F56F52ED, Traes_6DL_38A6EBEC3, Traes_2AL_E6523B609, TRAES3BF104400130CFD_g, Traes_4AL_77C11407B, Traes_6AL_8612368D3, Traes_6DL_E94E61546, Traes_1AS_04753421E, Traes_2BL_1395C82D5, Traes_1AL_2039E0912, Traes_6BL_017F7FCF8, Traes_5DL_1FD446801, Traes_1BS_C988E7F94, Traes_1BS_FE4B1E11A, Traes_6DL_0B541496F, Traes_6AS_083DAD616, Traes_4DL_F87A51A01, EPlTAEG00000007449, Traes_2BL_C89CDC97C, TRAES3BF065000010CFD_g, Traes_1BS_BA9263D7A, TRAES3BF116200010CFD_g,
Traes_2BL_580DCA6471, TRAES3BF086500010CFD_TG, Traes_2BL_8453D8B6A, Traes_6AS_7B009E0EB, Traes_5BL_A4A9EDA2E, Traes_4AS_EF940BBFF, EPlTAEG00000003865, Traes_6AL_93F4D1CBB, Traes_6BL_A93DF2D98, Traes_5DL_1544B365B, Traes_6BL_0C13DC137, Traes_4DS_BABF96DAF, Traes_2AS_1B39D2FA8, Traes_4BS_B03DE0CDA, Traes_5BL_3A44A29D2, Traes_4DL_74A03B3BE, Traes_2BS_6015BC7C6, Traes_7AS_16709EA77, Traes_2DS_114C3E73E, TRAES3BF060400140CFD_g, Traes_7DS_53584A6AD, Traes_5DL_E6718D616, Traes_6DS_364056674, Traes_6AL_9026A429E, Traes_7DL_66AD9FDA9,
Traes_1BL_8D2A7532F, Traes_4DL_BBC9318B0, Traes_7AS_D38895516, Traes_4AL_D411C0E60, Traes_7AS_0EF508307, Traes_6DL_13703732A, Traes_6DL_17B0784C6, Traes_2DL_491C32D75, EPlTAEG00000004700, Traes_5AL_7B1C0342F, TRAES3BF061500190CFD_g, Traes_3B_BD1F09DAC, EPlTAEG00000003088, EPlTAEG00000000434, Traes_4DL_93ED29C3E, TRAES3BF016200170CFD_g, Traes_1DL_0ED1C5B8E, Traes_1BS_A4FD92A761, Traes_6BL_7E12CFABA, Traes_6BS_CA8A95031, Traes_7DS_4E5B04E46, Traes_2BL_C2B6CBCB1, Traes_2DL_39A6CF612, Traes_1BL_687A47E82, Traes_4BS_1C4FC7ACD,
TRAES3BF024700030CFD_TG, Traes_6AS_3F161E5B1, Traes_5DS_69B96465C, Traes_5BS_FC54F9BEA, Traes_6BL_2DEB5F7BB, TRAES3BF052500080CFD_g, Traes_4AS_A4405219A, Traes_1BL_7479183FB, Traes_5BL_AFDE9FA98, Traes_1BL_80739998F, Traes_5DL_0D678E9A1, Traes_7DS_57C365BE8, Traes_7BS_D189B4017, Traes_5DL_6AB44B491, Traes_5BL_45451B547, Traes_4DL_BDF2B818C, Traes_6AS_D09BF5BF8, Traes_4AL_B7076F544, Traes_4BS_27A9A7D5B, TRAES3BF079100080CFD_g, EPlTAEG00000009694, Traes_6BS_9BDAEC739, Traes_7DL_A2604A6D5, Traes_1AS_A915689FB, Traes_2BL_26EEE5400,
Traes_7DS_D9008CC09, Traes_3DS_020ECB7E9, Traes_3B_A28A42485, Traes_6DS_8C1FC076E, Traes_7BL_EBF58C2F5, Traes_6DL_C1AECCFF5, Traes_4DL_777D39DE0, Traes_5DL_32522985E, Traes_4DL_18ABDFE0C, Traes_5BL_F361784D1, Traes_2AS_F5534777D, Traes_1AL_E5C3EB7F0, Traes_1DL_440290AF1, Traes_3B_5DC4D39A6, Traes_7BL_399126C4B, Traes_4DS_A8CFE32D0, Traes_5AL_FBB108B32, EPlTAEG00000002818, Traes_5DL_BA4FE0FDA, Traes_2BL_1DEBE8DCF, Traes_4AL_5147AF747, Traes_6AL_E91F0B8F5, Traes_5BS_6CD3E90EA, Traes_2DS_46C9F8F5F, TRAES3BF111700110CFD_g,
Traes_6DS_211935E65, EPlTAEG00000009500, Traes_2BS_7C54ABC3A, Traes_5AS_72FF67956, Traes_6DL_BD49C3B26, Traes_4AL_BA3374E55, Traes_7DL_0176A3542, Traes_2DS_9F9643C0F, Traes_2AL_EE440057B, EPlTAEG00000001355, Traes_3AL_4129CC2AB, Traes_4DS_60577DBAE, Traes_2AL_7DEC7CADF1, Traes_1AS_97D10B6D7, Traes_3DL_9594D193C, TRAES3BF119200020CFD_g, Traes_3AL_983CC0755, Traes_5BL_11A7A1F5C, Traes_4AS_49B136F0A, Traes_7DS_92FA9440C, Traes_5DS_95E437E9D, Traes_4BL_F77AE3447, Traes_5DL_D944482BC, EPlTAEG00000004299, Traes_6BL_393B2508F,
Traes_4BL_E12685B691, EPlTAEG00000004376, Traes_1DL_F7B852321, Traes_2BS_5D1B05312, Traes_6AS_F0788D2C5, Traes_7BL_8FCBB9384, Traes_5DS_B74DD88C8, TRAES3BF005200010CFD_g, Traes_2DS_788D18DFD, Traes_5DL_0B781302F, Traes_4BL_4E3CBDE04, TRAES3BF064800040CFD_TG, TRAES3BF078000060CFD_g, Traes_4DL_31565A49E, TRAES3BF116200050CFD_NCG, Traes_4BS_6D9FC4E57, TRAES3BF006900130CFD_TG, Traes_5BL_1D07AA86C, TRAES3BF028000010CFD_g, Traes_7DS_65CD11ECA, Traes_6BS_F233B83DA, Traes_4DS_DEC28BA6C, Traes_4DS_956E7A26B, Traes_7DL_7B0741318, TRAES3BF006500020CFD_g,
Traes_7AL_F55F2FD79, Traes_4BL_0EF508307, Traes_5AL_4E0638B3E, Traes_6BL_CED3DB508, Traes_1AL_6241C7A36, Traes_5DS_EE440057B, TRAES3BF168400140CFD_g, Traes_2BL_0E5B660DF, Traes_2DL_718E4E5A7, Traes_2BL_683519726, EPlTAEG00000005112, Traes_1AL_45D4FF995, Traes_4AL_7FE1E4FAE, EPlTAEG00000007565, Traes_1DL_F06343530, Traes_1BL_BED898186, Traes_5DL_C48FC795E, Traes_2DL_8B4D0711E, Traes_2BL_4EF274D5E, Traes_2DS_5320E59A6, Traes_4AL_42EF20367, Traes_7BS_9716221D5, Traes_6BL_839852A89, Traes_6BL_FAF0D3449, Traes_1DS_AE6EE28FE,
Traes_5AS_68B314EEC1, Traes_5AL_68844CE9B, Traes_6AS_60577DBAE, TRAES3BF077500020CFD_g, Traes_2DS_8DCB85D1D, TRAES3BF093600060CFD_g, Traes_2AS_ED9EC6692, Traes_7DS_004250070, EPlTAEG00000006313, Traes_5DL_DCEBA56C0, TRAES3BF002000010CFD_g, TRAES3BF278000010CFD_g, EPlTAEG00000007558, Traes_4AL_916C10D30, TRAES3BF180700020CFD_g, EPlTAEG00000009748, Traes_6DL_1CD588FC1, Traes_3B_6F540DE65, EPlTAEG00000008126, Traes_4AL_5D769AED8, Traes_5BL_5DE02D63E, TRAES3BF020100140CFD_g, Traes_5AL_0A37969AE, Traes_2BL_51C841B59, Traes_5DL_1200425F4,
Traes_1AL_6C25C81BB, Traes_7BS_72BCF8545, Traes_1AL_43C7643F7, Traes_2BL_57F4BCE9B, TRAES3BF253600010CFD_g, Traes_3B_0F80E6702, Traes_2AS_73898140B, Traes_1BL_1411C071A, Traes_2DS_3C3A2A12A, Traes_5AL_0BDAE9AE1, EPlTAEG00000002056, Traes_5DL_657E35688, Traes_3AS_21DDCCFCD, Traes_3AS_748F319C8, Traes_4BL_F727FA1EC1, Traes_4DS_9256C0D3B, Traes_1DS_A26E0003D, Traes_7AL_7FFADE56C, TRAES3BF072400230CFD_g, TRAES3BF278100100CFD_g, Traes_4DL_4040D9455, Traes_3AS_D33613023, EPlTAEG00000006464, Traes_4DL_1CD52C64C, TRAES3BF092300030CFD_g,
Traes_1DS_37B2DE731, Traes_2BL_8B2407FC5, Traes_4DL_26ECC8DDC, EPlTAEG00000001349, Traes_4AS_9E4E24A67, Traes_2AS_EE440057B, Traes_4AL_F7B753AB7, Traes_7BL_1D6D349D2, TRAES3BF043700170CFD_g, Traes_4AL_7DDCFABE9, Traes_6AS_0EF508307, Traes_5DL_C83823AE6, EPlTAEG00000000815, Traes_5BL_22E7BE2C3, Traes_2DS_D59FBC885, Traes_3B_BD1F09DAC1, Traes_6DS_FAE4B0C72, TRAES3BF086800100CFD_g, Traes_1AL_A5860C535, TRAES3BF123400010CFD_g, Traes_6AS_1EE66DC0D, Traes_1DL_B4E0DFCC9, Traes_4BS_067D197F2, Traes_5BL_1BB1C88F0, Traes_3B_2B7814199,
TRAES3BF007300210CFD_g, Traes_5BL_47A1890B3, Traes_3DL_D499F5E2E, Traes_2AL_7D659F1C2, Traes_5BS_4A820ABB2, Traes_2DS_7EED3DA96, Traes_7BL_D2BF5D4B2, Traes_7DS_7A2F06C7C, Traes_3DS_E316D94E5, Traes_2DS_5ADE6AC11, EPlTAEG00000007516, Traes_1AL_4B89B33E3, Traes_5AL_5FACAB619, Traes_4BS_1482BFF9F, TRAES3BF086700030CFD_g, Traes_4DL_E496F12BB, TRAES3BF026700020CFD_g, TRAES3BF057400030CFD_g, Traes_7DL_133ACC890, Traes_4AS_880EB5A99, Traes_4BS_80D83061B, Traes_2AL_B65B365DE, Traes_6BL_8F77BF933, EPlTAEG00000000046, Traes_7DL_A4270172B,
EPlTAEG00000006778, Traes_5BL_5064DFBE6, Traes_4DL_CAC0A3E89, Traes_1AL_C3AE6B128, Traes_5BS_7E933EBDC, Traes_5DL_A685120FD, Traes_4DS_D26240C48, Traes_2DS_98D6694AB, EPlTAEG00000003122, Traes_3AS_2572C1790, Traes_4BL_1BE7F5B91, Traes_4BS_7322F0DC2, Traes_3DL_D9B7FFFA0, Traes_5BL_C05A786BB, Traes_2AS_99701FED8, Traes_7AL_5320E59A6, Traes_7BS_54E299396, TRAES3BF092700020CFD_TG, Traes_3AL_5C68995FF, Traes_7DL_F33E6D715, Traes_4DL_B6D07DC29, Traes_5AL_12FDD7791, EPlTAEG00000006363, TRAES3BF081300060CFD_g, Traes_3DS_D79D35637,
TRAES3BF270500100CFD_g, Traes_2BL_B31F0F6B3, Traes_3AS_B09E8B029, TRAES3BF030100030CFD_g, Traes_4DS_BB4FCE298, Traes_4DS_9775629AF, Traes_2AS_655DD18CD, Traes_5BL_4D785175C, Traes_6BS_3A0B8082F, Traes_1AS_DC73D9CFE, Traes_5DL_713BB9D8F, Traes_4AL_6A62C7E16, Traes_6BS_B87C41E78, EPlTAEG00000005669, Traes_4DS_B8D1705E7, Traes_2BS_0DE7A84451, Traes_4BL_77C8E7026, Traes_3B_96F7540DD, Traes_2BS_CBB6C2F00, TRAES3BF267200040CFD_g, TRAES3BF077500040CFD_g, Traes_1BL_83928A696, Traes_1DS_E819A5942, Traes_2BS_4FBAE7F1A, Traes_1BS_CBB0CAE7F,
Traes_3DL_B3BA983EC, Traes_6DS_8D580A93D, Traes_5AL_FAF0D34491, Traes_7DL_733CE3D84, Traes_2AL_0EDE4D3C0, TRAES3BF093800050CFD_g, Traes_5BL_21B64BBBE, Traes_7DS_48BB0D9A0, Traes_3DL_A3F6858D0, EPlTAEG00000005783, Traes_1BL_6F6698F01, Traes_7DS_15727C232, Traes_5BL_F258582BB, Traes_2AL_708400D3B, Traes_4AL_F60AA3AF0, Traes_5BL_B84D64E12, Traes_2BL_94E2CEC46, Traes_4AL_47F0C2746, Traes_4AL_2F0A77294, Traes_3DL_3EF10D41F, Traes_1AL_AA3DBA307, Traes_4BS_2492CBE70, Traes_2AS_7891C2D35, TRAES3BF029700090CFD_g, Traes_4DL_0809F81DA
